Glutathione metabolism - Staphylococcus gallinarum
KEGG pathway sgai00480
Organism: Staphylococcus gallinarum (Prokaryotes > Bacteria > Bacilli > Staphylococcus)
The steps and any description are KEGG's general ones. This genome's genes are matched to them by orthology.
Only part of this genome's gene assignments is listed here.
Class: Metabolism > Metabolism of other amino acids

Reactions
5-Oxoproline => L-Glutamate. ATP + 5-Oxoproline + 2 H2O <=> ADP + Orthophosphate + L-Glutamate (R00251, EC 3.5.2.9). Catalysed by 5-oxoprolinase (ATP-hydrolysing) subunit A: pxpA (K3U27_05480).
Glutathione => Cys-Gly + L-Glutamate. Glutathione + H2O <=> Cys-Gly + L-Glutamate (R00494, EC 3.4.19.13). Catalysed by gamma-glutamyltranspeptidase / glutathione hydrolase: K3U27_08145, ggt (K3U27_09895).
Glutathione + L-Amino acid => (5-L-Glutamyl)-L-amino acid + Cys-Gly. Glutathione + L-Amino acid <=> Cys-Gly + (5-L-Glutamyl)-L-amino acid (R01262, EC 2.3.2.2). Catalysed by gamma-glutamyltranspeptidase / glutathione hydrolase: K3U27_08145, ggt.
R-S-Glutathione => R-S-Cysteinylglycine + L-Glutamate. R-S-Glutathione + H2O <=> R-S-Cysteinylglycine + L-Glutamate (R03916, EC 2.3.2.2). Catalysed by gamma-glutamyltranspeptidase / glutathione hydrolase: K3U27_08145, ggt.
NADP+ => NADPH. Isocitrate + NADP+ <=> 2-Oxoglutarate + CO2 + NADPH + H+ (R00267, EC 1.1.1.42). Catalysed by isocitrate dehydrogenase: icd (K3U27_06000).
NADP+ => NADPH. 6-Phospho-D-gluconate + NADP+ <=> D-Ribulose 5-phosphate + CO2 + NADPH + H+ (R01528, EC 1.1.1.44). Catalysed by 6-phosphogluconate dehydrogenase: gndA (K3U27_05030).
NADP+ => NADPH. beta-D-Glucose 6-phosphate + NADP+ <=> D-Glucono-1,5-lactone 6-phosphate + NADPH + H+ (R02736, EC 1.1.1.363, 1.1.1.49). Catalysed by glucose-6-phosphate 1-dehydrogenase: zwf (K3U27_05010).
